# beta-Lactam resistance - Anaerotignum sp. MB30-C6
KEGG pathway anv01501
Organism: Anaerotignum sp. MB30-C6 (Prokaryotes > Bacteria > Clostridia > Anaerotignum)
The steps and any description are KEGG's general ones. This genome's genes are matched to them by orthology.
Class: Human Diseases > Drug resistance: antimicrobial

## Interactions and regulation (reference wiring, genes placed by orthology)
Key: -> activation, -| inhibition, => induced expression, =| repressed expression, --- binding, -+- dissociation, ..> indirect effect, -/- lost interaction, ... state change.
RBQ60_12860 [nagZ] -| RBQ60_08500 [blaI]/RBQ60_10680 [blaI] (indirect effect)
beta-Lactam antibiotics -| RBQ60_05815 [mrcA]; RBQ60_00565 [mrdA]
beta-Lactam antibiotics -> RBQ60_08495 [blaR1]/RBQ60_10675 [blaR1]
RBQ60_08495 [blaR1]/RBQ60_10675 [blaR1] -| RBQ60_08500 [blaI]/RBQ60_10680 [blaI]

## Genes
RBQ60_12860: glycoside hydrolase family 3 protein [K01207; EC 3.2.1.52]
RBQ60_08495: M56 family metallopeptidase [K02172]
RBQ60_10675: M56 family metallopeptidase [K02172]
RBQ60_08500: BlaI/MecI/CopY family transcriptional regulator [K02171]
RBQ60_10680: BlaI/MecI/CopY family transcriptional regulator [K02171]
RBQ60_05815: PBP1A family penicillin-binding protein [K05366; EC 2.4.99.28, 3.4.16.4]
RBQ60_00565: penicillin-binding transpeptidase domain-containing protein [K05515; EC 3.4.16.4]
